# Protein homeostasis > protein quality control > Hsp60 chaperone system > Hsp60-co-chaperone (Hsp10)

Organism: Aquilegia oxysepala
Source: MapMan bin assignment (PLAZA 5.0)

Genes assigned to this bin (3):
- Aqoxy1G00410
- Aqoxy2G00446
- Aqoxy3G02564

Identifier: 19.1.7.3
Parent bin: Protein homeostasis > protein quality control > Hsp60 chaperone system
